L-methionine biosynthesis via de novo pathway in Treponema maltophilum ATCC 51939

Class: Amino-acid biosynthesis. Proteins placed by automatic annotation (unreviewed entries).

Sub-pathway: L-homoserine from L-aspartate
Step 1 of 3: aspartate kinase (EC 2.7.2.4). Genes: HMPREF9194_01584 (S3K2U9)
  L-aspartate + ATP = 4-phospho-L-aspartate + ADP [RHEA:23776]
Step 1 of 3: aspartate kinase (EC 2.7.2.4); homoserine dehydrogenase (EC 1.1.1.3). Genes: HMPREF9194_01594 (S3K2V6)
  L-aspartate + ATP = 4-phospho-L-aspartate + ADP [RHEA:23776]
  L-homoserine + NAD(+) = L-aspartate 4-semialdehyde + NADH + H(+) [RHEA:15757]
  L-homoserine + NADP(+) = L-aspartate 4-semialdehyde + NADPH + H(+) [RHEA:15761]

Sub-pathway: O-acetyl-L-homoserine from L-homoserine
Step 1 of 1: homoserine O-acetyltransferase (EC 2.3.1.31). Genes: metAA (HMPREF9194_00102, S3K1K5)
  L-homoserine + acetyl-CoA = O-acetyl-L-homoserine + CoA [RHEA:13701]

Not placed at a step:
Other members. Genes: HMPREF9194_00433 (S3K4G9)
